Gut microbiome atlas model msp_0883: Metabolism of xenobiotics by cytochrome P450
Organism: [Clostridium] spiroforme (metagenomic species pangenome msp_0883)
19 reactions.
The model file names no subsystems; reactions are grouped by the subsystem or pathway that their identifiers have in BiGG, VMH, KEGG or MetaCyc, so a group may be only a fragment of its pathway.

- NADP + 1,2-Dihydronaphthalene-1,2-diol -> NADPH + H+ + 1,2-Naphthalenediol in the cytosol. 1,2-Dihydronaphthalene-1,2-diol dehydrogenase (EC 1.3.1.20), no gene assigned.
- S-(2,2-Dichloro-1-hydroxy)ethyl glutathione -> GSH + 2,2-Dichloroacetaldehyde in the cytosol. 2,2-Dichloroacetaldehyde:glutathione R-transferase (EC 2.5.1.18), no gene assigned.
- GSH + (1R,2S)-Naphthalene epoxide -> (1R)-Hydroxy-(2R)-glutathionyl-1,2-dihydronaphthalene in the cytosol. RX:glutathione R-transferase (EC 2.5.1.18), no gene assigned.
- GSH + (1S,2R)-Naphthalene epoxide -> (1R)-Glutathionyl-(2R)-hydroxy-1,2-dihydronaphthalene in the cytosol. RX:glutathione R-transferase (EC 2.5.1.18), no gene assigned.
- GSH + (1S,2R)-Naphthalene epoxide -> (1S)-Hydroxy-(2S)-glutathionyl-1,2-dihydronaphthalene in the cytosol. RX:glutathione R-transferase (EC 2.5.1.18), no gene assigned.
- GSH + 1-Nitronaphthalene-7,8-oxide -> 1-Nitro-7-hydroxy-8-glutathionyl-7,8-dihydronaphthalene in the cytosol. 1-Nitronaphthalene-7,8-oxide:glutathione R-transferase (EC 2.5.1.18), no gene assigned.
- GSH + 1-Nitronaphthalene-7,8-oxide -> 1-Nitro-7-glutathionyl-8-hydroxy-7,8-dihydronaphthalene in the cytosol. 1-Nitronaphthalene-7,8-oxide:glutathione R-transferase (EC 2.5.1.18), no gene assigned.
- GSH + 1-Nitronaphthalene-5,6-oxide -> 1-Nitro-5-hydroxy-6-glutathionyl-5,6-dihydronaphthalene in the cytosol. 1-Nitronaphthalene-5,6-oxide:glutathione R-transferase (EC 2.5.1.18), no gene assigned.
- GSH + 1-Nitronaphthalene-5,6-oxide -> 1-Nitro-5-glutathionyl-6-hydroxy-5,6-dihydronaphthalene in the cytosol. 1-Nitronaphthalene-5,6-oxide:glutathione R-transferase (EC 2.5.1.18), no gene assigned.
- GSH + Bromobenzene-3,4-oxide <-> 3,4-Dihydro-3-hydroxy-4-S-glutathionyl bromobenzene in the cytosol. Bromobenzene-3,4-oxide:glutathione R-transferase (EC 2.5.1.18), no gene assigned.
- GSH + Bromobenzene-2,3-oxide <-> 2,3-Dihydro-2-S-glutathionyl-3-hydroxy bromobenzene in the cytosol. Bromobenzene-2,3-oxide:glutathione R-transferase (EC 2.5.1.18), no gene assigned.
- GSH + Benzo[a]pyrene-4,5-oxide -> 4,5-Dihydro-4-hydroxy-5-S-glutathionyl-benzo[a]pyrene in the cytosol. Benzo[a]pyrene-4,5-oxide:glutathione R-transferase (EC 2.5.1.18), no gene assigned.
- GSH + Benzo[a]pyrene-7,8-diol <-> H2O + 7,8-Dihydro-7-hydroxy-8-S-glutathionyl-benzo[a]pyrene in the cytosol. Benzo[a]pyrene-7,8-diol:glutathione R-transferase (EC 2.5.1.18), no gene assigned.
- GSH + 2,2-Dichlorooxirane <-> H+ + Cl- + 2-(S-Glutathionyl)acetyl chloride in the cytosol. 1,1-Dichloroethylene epoxide:glutathione R-transferase (EC 2.5.1.18), no gene assigned.
- GSH + Chloroacetyl chloride <-> H+ + Cl- + S-(2-Chloroacetyl)glutathione in the cytosol. Chloroacetyl chloride:glutathione R-transferase (EC 2.5.1.18), no gene assigned.
- GSH + TCE <-> H+ + Cl- + DCVG in the cytosol. Trichloroethene:glutathione R-transferase (EC 2.5.1.18), no gene assigned.
- GSH + 2-(S-Glutathionyl)acetyl chloride <-> H+ + Cl- + 2-(S-Glutathionyl)acetyl glutathione in the cytosol. 2-(S-Glutathionyl)acetyl chloride:glutathione R-transferase (EC 2.5.1.18), no gene assigned.
- GSH + 1,2-Dibromoethane <-> H+ + 2 HBr + Glutathione episulfonium ion in the cytosol. 1,2-Dibromoethane:glutathione R-transferase (EC 2.5.1.18), no gene assigned.
- GSH + 2-Bromoacetaldehyde <-> H+ + HBr + S-(Formylmethyl)glutathione in the cytosol. 2-Bromoacetaldehyde:glutathione R-transferase (EC 2.5.1.18), no gene assigned.